A KEGG organism pathway
Organism: Purpureocillium lilacinum (Eukaryotes > Fungi > Ascomycetes > Sordariomycetes)
Genes are placed on KEGG's reference pathway by orthology. The organism may not use every step.

Reaction sequence 1 (genes listed for only part of it):
Step 1: L-Valine <=> 3-Methyl-2-oxobutanoic acid. L-Valine + 2-Oxoglutarate <=> 3-Methyl-2-oxobutanoic acid + L-Glutamate (R01214, EC 2.6.1.42). Catalysed by branched-chain amino acid aminotransferase: PLICBS_007624 (28886128), PLICBS_001842 (28886489), PLICBS_002151 (28886831), PLICBS_000117 (28892424).
Step 2: 3-Methyl-2-oxobutanoic acid => 2-Dehydropantoate. 5,10-Methylenetetrahydrofolate + 3-Methyl-2-oxobutanoic acid + H2O <=> Tetrahydrofolate + 2-Dehydropantoate (R01226, EC 2.1.2.11). Catalysed by 3-methyl-2-oxobutanoate hydroxymethyltransferase: PLICBS_007661 (28886169), PLICBS_010121 (28893105).
Step 3: 2-Dehydropantoate <=> (R)-Pantoate. (R)-Pantoate + NADP+ <=> 2-Dehydropantoate + NADPH + H+ (R02472, EC 1.1.1.169). Catalysed by 2-dehydropantoate 2-reductase: PLICBS_002251 (28886936).
Step 4: New starting compound: L-Aspartate => beta-Alanine. Reaction R00489. No gene is listed for this step.
Step 5: (R)-Pantoate + beta-Alanine => Pantothenate. ATP + (R)-Pantoate + beta-Alanine <=> AMP + Diphosphate + Pantothenate (R02473, EC 6.3.2.1). Catalysed by pantoate--beta-alanine ligase: PLICBS_004723 (28890952).

Reaction sequence 2 (genes listed for only part of it):
Step 1: Pantothenate => D-4'-Phosphopantothenate. ATP + Pantothenate <=> ADP + D-4'-Phosphopantothenate (R03018, EC 2.7.1.33). Catalysed by type II pantothenate kinase: PLICBS_001334 (28882654).
Step 2: D-4'-Phosphopantothenate => (R)-4'-Phosphopantothenoyl-L-cysteine. ATP + D-4'-Phosphopantothenate + L-Cysteine <=> AMP + Diphosphate + (R)-4'-Phosphopantothenoyl-L-cysteine (R04230, EC 6.3.2.51). Catalysed by phosphopantothenate---cysteine ligase (ATP): PLICBS_001386 (28882599).
Step 3: (R)-4'-Phosphopantothenoyl-L-cysteine => Pantetheine 4'-phosphate. (R)-4'-Phosphopantothenoyl-L-cysteine <=> Pantetheine 4'-phosphate + CO2 (R03269, EC 4.1.1.36). Catalysed by phosphopantothenoylcysteine decarboxylase: PLICBS_001840 (28886487).
Step 4: Pantetheine 4'-phosphate <=> Dephospho-CoA. Reaction R03035. No gene is listed for this step.
Step 5: Dephospho-CoA => CoA. ATP + Dephospho-CoA <=> ADP + CoA (R00130, EC 2.7.1.24). Catalysed by dephospho-CoA kinase: PLICBS_000564 (28883468).

Further reactions:
  3-Aminopropanal => beta-Alanine. 3-Aminopropanal + NAD+ + H2O <=> beta-Alanine + NADH + H+ (R00904, EC 1.2.1.3). Catalysed by aldehyde dehydrogenase (NAD+): PLICBS_002222 (28886903), PLICBS_003747 (28888572), PLICBS_008269 (28889278), PLICBS_008803 (28889773), PLICBS_004725 (28890950), PLICBS_000001 (28892485), PLICBS_007481 (90643230).
  CoA + Apo-[acyl-carrier protein] => Acyl-carrier protein + Adenosine 3',5'-bisphosphate. CoA + Apo-[acyl-carrier protein] <=> Adenosine 3',5'-bisphosphate + Acyl-carrier protein (R01625, EC 2.7.8.-). Catalysed by 4'-phosphopantetheinyl transferase: PLICBS_001615 (28882348).
  Pyruvate => (S)-2-Acetolactate. (S)-2-Acetolactate + CO2 <=> 2 Pyruvate (R00226, EC 2.2.1.6). Catalysed by acetolactate synthase I/II/III large subunit: PLICBS_006804 (28885231); acetolactate synthase I/III small subunit: PLICBS_008423 (28889107).
  (S)-2-Acetolactate => (R)-2,3-Dihydroxy-3-methylbutanoate. (R)-2,3-Dihydroxy-3-methylbutanoate + NADP+ <=> (S)-2-Acetolactate + NADPH + H+ (R04439, EC 1.1.1.86). Catalysed by ketol-acid reductoisomerase: PLICBS_004974 (90642974).
  (R)-2,3-Dihydroxy-3-methylbutanoate => 3-Methyl-2-oxobutanoic acid. (R)-2,3-Dihydroxy-3-methylbutanoate <=> 3-Methyl-2-oxobutanoic acid + H2O (R04441, EC 4.2.1.9). Catalysed by dihydroxy-acid dehydratase: PLICBS_005820 (28884592), PLICBS_010613 (28891304).
  Pantetheine => Pantetheine 4'-phosphate. ATP + Pantetheine <=> ADP + Pantetheine 4'-phosphate (R02971, EC 2.7.1.33). Catalysed by type II pantothenate kinase: PLICBS_001334.
  N-((R)-Pantothenoyl)-L-cysteine => (R)-4'-Phosphopantothenoyl-L-cysteine. ATP + N-((R)-Pantothenoyl)-L-cysteine <=> ADP + (R)-4'-Phosphopantothenoyl-L-cysteine (R04391, EC 2.7.1.33). Catalysed by type II pantothenate kinase: PLICBS_001334.

The pathway described above: Pantothenate and CoA biosynthesis - Purpureocillium lilacinum
KEGG pathway plj00770
Class: Metabolism > Metabolism of cofactors and vitamins

Modules complete in this genome:
  Valine/isoleucine biosynthesis, pyruvate => valine / 2-oxobutanoate => isoleucine (M00019)
